Target: Hpn
Organism: Mus musculus (translated from human by orthology)
Evidence: text mining, prediction, high-throughput screens or automatic expansion of pathway diagrams; not curated as such by hand
Identifier: G3UWE8

Text-mined or predicted regulation:
Cebpa (CCAAT/enhancer-binding protein alpha) induces transcription of Hpn [GEREDB; PMID 10411637]
Nr3c1 (Glucocorticoid receptor) induces transcription of Hpn [GEREDB; PMID 17016446]
Transcription factors without a cited paper, each regulates transcription of Hpn: Cebpb, Chd2, E2f6, Ep300, Gabpa, Gata1, Gtf2b, Hdac2, Hey1, Irf1, Jund, Max, Myc, Rad21, Rxra, Spi1, Srf, Yy1 [ENCODE-distal]; Ctcf [ENCODE-proximal, PAZAR, DoRothEA confidence D]; Egr1, Gata2, Tal1 [ENCODE-distal, PAZAR, DoRothEA confidence D]; Esr1, Ets1, Fos, Foxa1, Hnf4a, Sox2, Stat1, Tfap2c [PAZAR, DoRothEA confidence D]; Gata3 [JASPAR, PAZAR, DoRothEA confidence C]; Thap1, Zbtb7a [ReMap, DoRothEA confidence D]